GMP biosynthesis via salvage pathway in Pseudooceanicola spongiae

Class: Purine metabolism. Proteins placed by automatic annotation (unreviewed entries).

Sub-pathway: GMP from guanine
Step 1 of 1: hypoxanthine phosphoribosyltransferase (EC 2.4.2.8); xanthine phosphoribosyltransferase (EC 2.4.2.22). Genes: gpt (F3W81_02960, A0A7L9WIU9)
  IMP + diphosphate = hypoxanthine + 5-phospho-alpha-D-ribose 1-diphosphate [RHEA:17973]
  GMP + diphosphate = guanine + 5-phospho-alpha-D-ribose 1-diphosphate [RHEA:25424]
  XMP + diphosphate = xanthine + 5-phospho-alpha-D-ribose 1-diphosphate [RHEA:10800]
